Pathway: Carbapenem biosynthesis - Xanthomonas hortorum pv. gardneri
KEGG pathway xga00332
Organism: Xanthomonas hortorum pv. gardneri (Prokaryotes > Bacteria > other Gammaproteobacteria > Xanthomonas)
Genes are placed on KEGG's reference pathway by orthology. The organism may not use every step.
Class: Metabolism > Biosynthesis of other secondary metabolites

## Reactions
* L-Glutamate => L-Glutamyl 5-phosphate. ATP + L-Glutamate <=> ADP + L-Glutamyl 5-phosphate (R00239, EC 2.7.2.11). Catalysed by glutamate 5-kinase: BI317_11445.
* L-Glutamyl 5-phosphate => L-Glutamate 5-semialdehyde. L-Glutamate 5-semialdehyde + Orthophosphate + NADP+ <=> L-Glutamyl 5-phosphate + NADPH + H+ (R03313, EC 1.2.1.41). Catalysed by glutamate-5-semialdehyde dehydrogenase: BI317_11450.
